Pyrimidine metabolism - Blautia luti
KEGG pathway blui00240
Organism: Blautia luti (Prokaryotes > Bacteria > Clostridia > Blautia)
Projected from a reference pathway through KEGG orthologs, so not all of it need apply to this organism.
Only part of this genome's gene assignments is listed here.
Class: Metabolism > Nucleotide metabolism

De novo pyrimidine biosynthesis, glutamine (+ PRPP) => UMP (module M00051, partly present)
Step 1: L-Glutamine => Carbamoyl phosphate. 2 ATP + L-Glutamine + HCO3- + H2O <=> 2 ADP + Orthophosphate + L-Glutamate + Carbamoyl phosphate (R00575, EC 6.3.5.5). Catalysed by carbamoyl-phosphate synthase large subunit: carB (Blut17040_04430); carbamoyl-phosphate synthase small subunit: carA (Blut17040_04420).
Step 2: Carbamoyl phosphate => N-Carbamoyl-L-aspartate. Carbamoyl phosphate + L-Aspartate <=> Orthophosphate + N-Carbamoyl-L-aspartate (R01397, EC 2.1.3.2). Catalysed by aspartate carbamoyltransferase catalytic subunit: pyrB (Blut17040_09230).
Step 3: N-Carbamoyl-L-aspartate <=> (S)-Dihydroorotate. (S)-Dihydroorotate + H2O <=> N-Carbamoyl-L-aspartate (R01993, EC 3.5.2.3). Catalysed by dihydroorotase: Blut17040_08680.
Step 4: (S)-Dihydroorotate <=> Orotate. (S)-Dihydroorotate + NAD+ <=> Orotate + H+ + NADH (R01869, EC 1.3.1.14). Catalysed by dihydroorotate dehydrogenase (NAD+) catalytic subunit: Blut17040_08710.
Step 5: Orotate + 5-Phospho-alpha-D-ribose 1-diphosphate <=> Orotidine 5'-phosphate. Orotidine 5'-phosphate + Diphosphate <=> Orotate + 5-Phospho-alpha-D-ribose 1-diphosphate (R01870, EC 2.4.2.10). Catalysed by orotate phosphoribosyltransferase: pyrE (Blut17040_08720).
Step 6: Orotidine 5'-phosphate => UMP. Orotidine 5'-phosphate <=> UMP + CO2 (R00965, EC 4.1.1.23). Catalysed by orotidine-5'-phosphate decarboxylase: pyrF (Blut17040_08690).

Pyrimidine ribonucleotide biosynthesis, UMP => UDP/UTP,CDP/CTP (module M00052, partly present)
Step 1: UMP <=> UDP. ATP + UMP <=> ADP + UDP (R00158, EC 2.7.4.22). Catalysed by uridylate kinase: pyrH (Blut17040_09070).
Step 2: UDP <=> UTP. Reaction R00156.
Step 3: UTP => CTP. ATP + UTP + Ammonia <=> ADP + Orthophosphate + CTP (R00571, EC 6.3.4.2). Catalysed by CTP synthase: Blut17040_10610. Alternatively: ATP + UTP + L-Glutamine + H2O <=> ADP + Orthophosphate + CTP + L-Glutamate (R00573, EC 6.3.4.2). Catalysed by CTP synthase: Blut17040_10610.
Step 4: CTP <=> CDP. Reaction R00570.

Further reactions
* 5,6-Dihydrouracil <=> 3-Ureidopropionate. 5,6-Dihydrouracil + H2O <=> 3-Ureidopropionate (R02269, EC 3.5.2.2). Catalysed by dihydropyrimidinase: hydA (Blut17040_11330).
* (R)-5,6-Dihydrothymine <=> (R)-3-Ureidoisobutyrate. (R)-5,6-Dihydrothymine + H2O <=> (R)-3-Ureidoisobutyrate (R03055, EC 3.5.2.2). Catalysed by dihydropyrimidinase: hydA.
* dUTP => dUMP. dUTP + H2O <=> dUMP + Diphosphate (R02100, EC 3.6.1.23). Catalysed by dUTP diphosphatase: Blut17040_09440.
* dUMP => dTMP. dUMP + 5,10-Methylenetetrahydrofolate <=> Dihydrofolate + dTMP (R02101, EC 2.1.1.45). Catalysed by thymidylate synthase: Blut17040_07170.
* Uracil => UMP. UMP + Diphosphate <=> Uracil + 5-Phospho-alpha-D-ribose 1-diphosphate (R00966, EC 2.4.2.9). Catalysed by uracil phosphoribosyltransferase: upp (Blut17040_30490).
* Uridine => UMP. ATP + Uridine <=> ADP + UMP (R00964, EC 2.7.1.48). Catalysed by uridine kinase: Blut17040_09210, udk (Blut17040_28280).
* Uridine => UMP. UTP + Uridine <=> UDP + UMP (R00967). Catalysed by uridine kinase: Blut17040_09210, udk.
* Uridine => UMP. GTP + Uridine <=> GDP + UMP (R00968, EC 2.7.1.48). Catalysed by uridine kinase: Blut17040_09210, udk.
* Uridine => UMP. ITP + Uridine <=> IDP + UMP (R00970). Catalysed by uridine kinase: Blut17040_09210, udk.
* Uridine => UMP. dGTP + Uridine <=> dGDP + UMP (R01880). Catalysed by uridine kinase: Blut17040_09210, udk.
* Uridine => UMP. dTTP + Uridine <=> dTDP + UMP (R02097). Catalysed by uridine kinase: Blut17040_09210, udk.
* Uridine => UMP. dCTP + Uridine <=> dCDP + UMP (R02327). Catalysed by uridine kinase: Blut17040_09210, udk.
* Uridine => UMP. dUTP + Uridine <=> dUDP + UMP (R02332). Catalysed by uridine kinase: Blut17040_09210, udk.
* dTTP => dTMP. dTTP + H2O <=> dTMP + Diphosphate (R11323, EC 3.6.1.-). Catalysed by nucleoside triphosphate pyrophosphatase: Blut17040_08570.
* UTP => UMP. UTP + H2O <=> UMP + Diphosphate (R00662, EC 3.6.1.-). Catalysed by nucleoside triphosphate pyrophosphatase: Blut17040_08570.
* UTP => dUTP. UTP + Formate <=> dUTP + CO2 + H2O (R11635, EC 1.1.98.6). Catalysed by ribonucleoside-triphosphate reductase (formate): nrdD (Blut17040_27880), Blut17040_28070.
* CTP => CMP. CTP + H2O <=> CMP + Diphosphate (R00515, EC 3.6.1.-). Catalysed by nucleoside triphosphate pyrophosphatase: Blut17040_08570.
* Cytidine => CMP. ATP + Cytidine <=> ADP + CMP (R00513, EC 2.7.1.48). Catalysed by uridine kinase: Blut17040_09210, udk.
* Cytidine => CMP. UTP + Cytidine <=> UDP + CMP (R00516). Catalysed by uridine kinase: Blut17040_09210, udk.
* CMP <=> CDP. ATP + CMP <=> ADP + CDP (R00512, EC 2.7.4.25). Catalysed by CMP/dCMP kinase: cmk (Blut17040_13080).
* dCMP => dUMP. dCMP + H2O <=> dUMP + Ammonia (R01663, EC 3.5.4.12). Catalysed by dCMP deaminase: Blut17040_06500.
* dCMP <=> dCDP. ATP + dCMP <=> ADP + dCDP (R01665, EC 2.7.4.25). Catalysed by CMP/dCMP kinase: cmk.
* Cytidine => CMP. GTP + Cytidine <=> GDP + CMP (R00517, EC 2.7.1.48). Catalysed by uridine kinase: Blut17040_09210, udk.
* Cytidine => CMP. dATP + Cytidine <=> dADP + CMP (R01548). Catalysed by uridine kinase: Blut17040_09210, udk.
* Cytidine => CMP. dGTP + Cytidine <=> dGDP + CMP (R02091). Catalysed by uridine kinase: Blut17040_09210, udk.
* Cytidine => CMP. dCTP + Cytidine <=> dCDP + CMP (R02371). Catalysed by uridine kinase: Blut17040_09210, udk.
* Cytidine => CMP. dUTP + Cytidine <=> dUDP + CMP (R02372). Catalysed by uridine kinase: Blut17040_09210, udk.
* CTP => dCTP. CTP + Formate <=> dCTP + CO2 + H2O (R11636, EC 1.1.98.6). Catalysed by ribonucleoside-triphosphate reductase (formate): nrdD, Blut17040_28070.
